A KEGG organism pathway
Organism: Mesorhizobium mediterraneum (Prokaryotes > Bacteria > Alphaproteobacteria > Mesorhizobium)
The steps and any description are KEGG's general ones. This genome's genes are matched to them by orthology.

Reactions
Furfural => 2-Furoate. Furfural + H2O + Oxygen <=> 2-Furoate + Hydrogen peroxide (R10212). Catalysed by 5-(hydroxymethyl)furfural/furfural oxidase: LRP31_10170.
5-Hydroxymethyl-2-furaldehyde => 2,5-Furandicarboxylate. 5-Hydroxymethyl-2-furaldehyde + 3 Oxygen + 2 H2O <=> 2,5-Furandicarboxylate + 3 Hydrogen peroxide (R10858, EC 1.1.3.47). Catalysed by 5-(hydroxymethyl)furfural/furfural oxidase: LRP31_10170.

Name of this pathway: Furfural degradation - Mesorhizobium mediterraneum
KEGG pathway mmei00365
Class: Metabolism > Xenobiotics biodegradation and metabolism
